A KEGG organism pathway
Organism: Aerococcus sp. Group 1 (Prokaryotes > Bacteria > Bacilli > Aerococcus)
Projected from a reference pathway through KEGG orthologs, so not all of it need apply to this organism.
Only part of this genome's gene assignments is listed here.

Reactions:
* Acetyl-CoA => Acetoacetyl-CoA. 2 Acetyl-CoA <=> CoA + Acetoacetyl-CoA (R00238, EC 2.3.1.9). Catalysed by acetyl-CoA C-acetyltransferase: HMPREF9243_1160.
* Glycine => L-Serine. 5,10-Methylenetetrahydrofolate + Glycine + H2O <=> Tetrahydrofolate + L-Serine (R00945, EC 2.1.2.1). Catalysed by glycine hydroxymethyltransferase: glyA (HMPREF9243_1263).
* Glycine => Ammonia. Glycine + Tetrahydrofolate + NAD+ <=> 5,10-Methylenetetrahydrofolate + Ammonia + CO2 + NADH + H+ (R01221, EC 1.4.1.27). Catalysed by dihydrolipoyl dehydrogenase: HMPREF9243_1528, lpdA (HMPREF9243_1600).
* L-Glutamate => L-Glutamine. ATP + L-Glutamate + Ammonia <=> ADP + Orthophosphate + L-Glutamine (R00253, EC 6.3.1.2). Catalysed by glutamine synthetase: glnA (HMPREF9243_1694).
* 4-Hydroxy-2-oxoglutarate <=> Pyruvate + Glyoxylate (R00470, EC 4.1.3.42). Catalysed by 2-dehydro-3-deoxyphosphogluconate aldolase / (4S)-4-hydroxy-2-oxoglutarate aldolase: eda (HMPREF9243_0275), eda (HMPREF9243_1798).
* Ethylene glycol <=> Glycolaldehyde. Ethylene glycol + NAD+ <=> Glycolaldehyde + NADH + H+ (R01781, EC 1.1.1.77). Catalysed by lactaldehyde reductase: fucO (HMPREF9243_0028).

Name of this pathway: Glyoxylate and dicarboxylate metabolism - Aerococcus sp. Group 1
KEGG pathway aur00630
Class: Metabolism > Carbohydrate metabolism
